L-methionine biosynthesis via salvage pathway in Arachis duranensis

Class: Amino-acid biosynthesis. Proteins placed by automatic annotation (unreviewed entries).

Sub-pathway: L-methionine from S-methyl-5-thio-alpha-D-ribose 1-phosphate
Step 1 of 6: S-methyl-5-thioribose-1-phosphate isomerase (EC 5.3.1.23). Genes: LOC107463016 (A0A6P4BC15)
  5-(methylsulfanyl)-alpha-D-ribose 1-phosphate = 5-(methylsulfanyl)-D-ribulose 1-phosphate [RHEA:19989]
Step 3 of 6: acireductone synthase (EC 3.1.3.77); methylthioribulose 1-phosphate dehydratase (EC 4.2.1.109). Genes: LOC107462602 (A0A6P4C2N4)
  5-methylsulfanyl-2,3-dioxopentyl phosphate + H2O = 1,2-dihydroxy-5-(methylsulfanyl)pent-1-en-3-one + phosphate [RHEA:21700]
  5-(methylsulfanyl)-D-ribulose 1-phosphate = 5-methylsulfanyl-2,3-dioxopentyl phosphate + H2O [RHEA:15549]
Step 5 of 6: acireductone dioxygenase (Ni(2+)-requiring) (EC 1.13.11.53); acireductone dioxygenase (Fe(2+)-requiring) (EC 1.13.11.54). Genes: LOC107463660 (A0A6P4B8C2), LOC107467062 (A0A6P4BFV6)
  1,2-dihydroxy-5-(methylsulfanyl)pent-1-en-3-one + O2 = 3-(methylsulfanyl)propanoate + CO + formate + 2 H(+) [RHEA:14161]
  1,2-dihydroxy-5-(methylsulfanyl)pent-1-en-3-one + O2 = 4-methylsulfanyl-2-oxobutanoate + formate + 2 H(+) [RHEA:24504]
Step 5 of 6: acireductone dioxygenase (Fe(2+)-requiring) (EC 1.13.11.54); acireductone dioxygenase (Ni(2+)-requiring) (EC 1.13.11.53). Genes: LOC107467053 (A0A6P4BQJ6)
  1,2-dihydroxy-5-(methylsulfanyl)pent-1-en-3-one + O2 = 4-methylsulfanyl-2-oxobutanoate + formate + 2 H(+) [RHEA:24504]
  1,2-dihydroxy-5-(methylsulfanyl)pent-1-en-3-one + O2 = 3-(methylsulfanyl)propanoate + CO + formate + 2 H(+) [RHEA:14161]
